A KEGG organism pathway
Organism: Drosophila pseudoobscura (Eukaryotes > Animals > Insects > Diptera)
Derived from the reference map by orthology, which does not show that the pathway is active here.

Interactions and regulation (reference wiring, genes placed by orthology):
- EcR/usp induces expression of rpr, Dronc, Eip74EF, br and Eip93F.
- Eip93F induces expression of hid, Dark, Dronc, Decay/Drice and Strica.
- br induces expression of rpr, Dronc, hid and Decay/Drice.
- Eip74EF induces expression of hid and Decay/Drice.
- Debcl inhibits Buffy.
- Buffy inhibits the complex of Drp1 + Debcl.
- Buffy indirectly inhibits Dark.
- Dark activates Dronc.
- Dronc activates Decay/Drice.
- Decay/Drice inhibits bic, LamC/Lam, eIF5 and Parp1.
- rpr inhibits Marf.
- PEK activates crc.
- Dredd activates Decay/Drice.
- Bruce inhibits grim and rpr.
- Egfr activates Ras85D.
- Ras85D activates Raf.
- Raf activates rl.
- rl inhibits hid.
- The complex of hpo + sav + wts induces expression of hid.
- Traf4 activates Ask1.
- Ask1 indirectly activates bsk.
- bsk activates Jra and kay by phosphorylation.
- kay induces expression of hid and puc.
- puc inhibits bsk.
- Jra induces expression of hid and puc.
- tefu activates p53.
- p53 induces expression of skl, grim, rpr and hid.
- mei-41 activates p53.
- egr activates wgn.
- wgn activates Traf6.
- Traf6 activates the complex of Tab2 + Takl1/Takl2/Tak1.
- Takl1/Takl2/Tak1 activates hep by phosphorylation.
- hep activates bsk by phosphorylation.

Genes:
- EcR (6899016): ecdysone receptor isoform X1 [K14034]
- usp (4815658): protein ultraspiracle [K14030]
- rpr (4813234): cell death protein rpr [K20014]
- Dronc (4812801): caspase Dronc [K20009; EC 3.4.22.-]
- Eip74EF (4813295): ecdysone-induced protein 74EF isoform X1 [K09428]
- br (6902077): broad-complex core protein isoform X1 [K02174]
- Eip93F (6896983): mushroom body large-type Kenyon cell-specific protein 1 isoform X1 [K20015]
- hid (4813504): cell death protein hid [K20016]
- Decay (4800805): caspase-3 [K04397; EC 3.4.22.60]
- Drice (4801963): caspase [K04397; EC 3.4.22.60]
- Dark (4804243): uncharacterized protein LOC4804243 [K02084]
- Strica (4804827): uncharacterized protein LOC4804827 [K20010; EC 3.4.22.-]
- Debcl (4805585): bcl-2-related ovarian killer protein homolog [K02561]
- Buffy (4805401): bcl-2-related ovarian killer protein isoform X4 [K20017]
- Drp1 (4816592): dynamin-1-like protein [K17065; EC 3.6.5.5]
- Marf (4815608): transmembrane GTPase Marf isoform X2 [K06030; EC 3.6.5.-]
- Cyt-c-d (4816850): cytochrome c-1 [K08738]
- Cyt-c-p (4817344): cytochrome c-2 [K08738]
- Tspo (4817263): translocator protein [K05770]
- AIF (4817078): putative apoptosis-inducing factor 1, mitochondrial isoform X2 [K04727; EC 1.-.-.-]
- Miro (4801756): mitochondrial Rho GTPase isoform X1 [K07870; EC 3.6.5.-]
- Bruce (4801032): baculoviral IAP repeat-containing protein 6 isoform X6 [K10586; EC 2.3.2.23]
- Prx4 (4813859): peroxiredoxin-2 [K03386; EC 1.11.1.24]
- grim (4813236): cell death protein Grim [K20018]
- skl (4813358): uncharacterized protein LOC4813358 [K20019]
- PEK (4802443): eukaryotic translation initiation factor 2-alpha kinase isoform X1 [K08860; EC 2.7.11.1]
- crc (6902604): activating transcription factor of chaperone isoform X2 [K04374]
- HtrA2 (4801955): serine protease HTRA2, mitochondrial [K08669; EC 3.4.21.108]
- Dredd (4816060): caspase-8 isoform X1 [K04398; EC 3.4.22.61]
- Dcp-1 (4804550): caspase-1 [K20008; EC 3.4.22.-]
- 6898224: caspase-1 isoform X1 [K20008; EC 3.4.22.-]
- bic (4805193): transcription factor BTF3 homolog 4 [K01527]
- eIF5 (6897805): eukaryotic translation initiation factor 5 [K03262]
- LamC (4803963): lamin-C isoform X2 [K07611]
- Lam (4818104): lamin Dm0 [K07611]
- Parp1 (6897803): poly [ADP-ribose] polymerase [K24070; EC 2.4.2.30]
- Egfr (4805286): epidermal growth factor receptor isoform X1 [K04361; EC 2.7.10.1]
- Ras85D (4802534): ras-like protein 1 [K07827]
- Raf (4815945): raf homolog serine/threonine-protein kinase Raf isoform X1 [K04365; EC 2.7.11.1]
- rl (26533548): mitogen-activated protein kinase ERK-A isoform X1 [K04371; EC 2.7.11.24]
- hpo (4804141): serine/threonine-protein kinase hippo [K04412]
- sav (6896959): scaffold protein salvador [K16686]
- wts (4800311): serine/threonine-protein kinase Warts [K08791; EC 2.7.11.1]
- Traf4 (6903170): TNF receptor-associated factor 4 isoform X2 [K09848]
- Ask1 (4802903): mitogen-activated protein kinase kinase kinase 15 [K04426; EC 2.7.11.25]
- egr (6898519): protein eiger isoform X1 [K16678]
- wgn (6903613): tumor necrosis factor receptor superfamily member wengen [K16679]
- Traf6 (4814971): TNF receptor-associated factor 6 [K03175; EC 2.3.2.27]
- Takl1 (4800898): putative mitogen-activated protein kinase kinase kinase 7-like [K04427; EC 2.7.11.25]
- Takl2 (4800935): mitogen-activated protein kinase kinase kinase 7 [K04427; EC 2.7.11.25]
- Tak1 (4815061): mitogen-activated protein kinase kinase kinase 7 [K04427; EC 2.7.11.25]
- Tab2 (4805694): putative uncharacterized protein DDB_G0271606 isoform X1 [K04404]
- hep (6902255): dual specificity mitogen-activated protein kinase kinase hemipterous isoform X1 [K04431; EC 2.7.12.2]
- bsk (26533386): stress-activated protein kinase JNK isoform X1 [K04440; EC 2.7.11.24]
- Jra (4804559): transcription factor AP-1 [K04448]
- kay (4800996): transcription factor kayak isoform X1 [K09031]
- puc (4801592): tyrosine-protein phosphatase vhp-1 [K20216; EC 3.1.3.16, 3.1.3.48]
- tefu (4803091): serine/threonine-protein kinase ATM [K04728; EC 2.7.11.1]
- mei-41 (6901445): serine/threonine-protein kinase ATR [K06640; EC 2.7.11.1]
- p53 (6896962): uncharacterized protein LOC6896962 isoform X2 [K10149]

The pathway described above: Apoptosis - fly - Drosophila pseudoobscura
KEGG pathway dpo04214
Class: Cellular Processes > Cell growth and death

Apoptosis, or programmed cell death, is a critical factor in homeostasis in all multicellular organisms, playing a crucial role in removing excess unwanted cells without stimulation of an immune response. Caspases are the central components of the apoptotic response. In Drosophila, Dark promotes activation of the initiator caspase Dronc. Drosophila inhibitor of apoptosis protein 1 (DIAP1) inhibits Dronc and the effector caspases Drice and Dcp-1. RHG family proteins such as Rpr, Hid, Grim, Sickle, and Jafrac-2 promote cell death, in part by disrupting DIAP1's ability to inhibit caspase activity. Proapoptotic proteins such as caspases and RHG proteins are regulated through multiple pathways. The Drosophila steroid hormone ecdysone mediates cell death by controling the up-regulation of a number of proapoptotic genes. Cytotoxic stress such as DNA damage can activate P53, which in turn induces the expression of RHG genes. Eiger can initiate cell death through an IAP-sensitive cell death pathway via JNK signaling. Hid, a member of the RHG family, is negatively regulated by the epidermal growth factor (EGF) receptor-dependent survival signaling and positively regulated by the tumor suppressors Hippo, Salvador, and Warts.
